A KEGG organism pathway
Organism: Desulfoluna limicola (Prokaryotes > Bacteria > Thermodesulfobacteriota > Desulfoluna)
Derived from the reference map by orthology, which does not show that the pathway is active here.

Interactions and regulation (reference wiring, genes placed by orthology)
  Orthophosphate is linked to the complex of pstB1/pstB + DSLASN_29330 [pstA]/DSLASN_37440 [pstA] + pstC/DSLASN_29320 [pstC] + DSLASN_29310 [pstS]/DSLASN_37420 [pstS]/DSLASN_40710 [pstS] (relation type not given).
  Molybdate/Tungstate is linked to the complex of DSLASN_45900 [wtpB] + DSLASN_45910 [wtpA] (relation type not given).
  Tungstate is linked to the complex of DSLASN_31570 [tupC] + DSLASN_31580 [tupB] + DSLASN_31590 [tupA] (relation type not given).
  Alkanesulfonate is linked to DSLASN_20850 [ssuB] (relation type not given).
  Spermidine/Putrescine is linked to the complex of potA + DSLASN_35550 [potB] + DSLASN_35530 [potD] (relation type not given).
  Thiamine is linked to the complex of DSLASN_28840 [thiP] + DSLASN_28850 [thiB] (relation type not given).
  Fe3+ is linked to the complex of DSLASN_07290 [afuC]/DSLASN_43350 [afuC] + ABC-MSP/DSLASN_43340 [afuB] + DSLASN_07280 [afuA]/DSLASN_13710 [afuA]/DSLASN_43330 [afuA] (relation type not given).
  Molybdate is linked to the complex of modF + DSLASN_15990 [modC]/DSLASN_45890 [modC] + DSLASN_16000 [modB] + DSLASN_16010 [modA] (relation type not given).
  L-Amino acid is linked to the complex of DSLASN_22640 [aapP]/DSLASN_26150 [aapP] + DSLASN_22630 [aapM]/DSLASN_26140 [aapM] + DSLASN_22620 [aapQ]/DSLASN_26130 [aapQ] + bztA/DSLASN_26120 [aapJ] (relation type not given).
  Lipoprotein is linked to the complex of lolD + lolE (relation type not given).
  Putrescine is linked to DSLASN_35560 [potI] (relation type not given).
  L-Arginine/L-Lysine/L-Histidine is linked to the complex of DSLASN_32130 [artP] + DSLASN_32140 [artQ] (relation type not given).
  Lipopolysaccharide is linked to the complex of lptB + DSLASN_49340 [lptG] + DSLASN_49330 [lptF] (relation type not given).
  Betaine/Choline/L-Proline is linked to the complex of proV/DSLASN_11070 [proV] + DSLASN_11060 [proW]/DSLASN_26690 [proW] + proX/DSLASN_11050 [proX] (relation type not given).
  Betaine/Choline/L-Proline is linked to the complex of DSLASN_07580 [opuA] + DSLASN_07560 [opuBD]/DSLASN_07570 [opuBD] + DSLASN_07550 [opuC] (relation type not given).
  L-Valine/L-Leucine/L-Isoleucine is linked to the complex of DSLASN_15160 [livF]/DSLASN_42550 [livF] + DSLASN_15150 [livG]/DSLASN_42560 [livG] + DSLASN_15140 [livM]/DSLASN_42570 [livM] + DSLASN_15130 [livH]/DSLASN_42580 [livH] + DSLASN_08450 [livK] group (DSLASN_08450 [livK], DSLASN_15120 [livK], DSLASN_24380 [livK], DSLASN_26980 [livK], DSLASN_42590 [livK], DSLASN_47870 [livK]) (relation type not given).
  Urea is linked to DSLASN_11160 [urtA] (relation type not given).
  Oligopeptide is linked to DSLASN_01090 [oppF]/DSLASN_30940 [oppF] (relation type not given).
  Phospholipid is linked to the complex of DSLASN_27060 [mlaF] + DSLASN_27070 [mlaE]/DSLASN_39140 [mlaE] + DSLASN_43630 [mlaC] + DSLASN_27050 [mlaD]/DSLASN_39160 [mlaD] (relation type not given).
  Vitamin B12 is linked to DSLASN_33950 [btuD] (relation type not given).
  Adenosine/Inosine/Uridine is linked to the complex of DSLASN_15080 [bmpA]/DSLASN_38270 [bmpA]/DSLASN_38280 [bmpA] + DSLASN_15060 [nupC] + DSLASN_15040 [nupA] + DSLASN_15070 [nupB] (relation type not given).
  Zinc cation is linked to the complex of DSLASN_00860 [znuC] + DSLASN_00850 [znuB] + DSLASN_17090 [znuA] (relation type not given).
  AI-2/D-Ribose/D-Xylose is linked to the complex of rbsA + rbsC + DSLASN_26750 [rbsB] (relation type not given).
  Cobalt ion is linked to the complex of DSLASN_45200 [cbiQ] + cbiM + DSLASN_45210 [cbiO] + DSLASN_45160 [cbiN] (relation type not given).
  Nickel is linked to the complex of DSLASN_45200 [cbiQ] + cbiM + DSLASN_45210 [cbiO] (relation type not given).
  sn-Glycerol 3-phosphate is linked to the complex of DSLASN_09640 [ugpC] + ugpE + DSLASN_09620 [ugpA] + ugpB (relation type not given).
  Glycerol is linked to DSLASN_27410 [glpV] (relation type not given).

Genes
  DSLASN_31590: tungsten ABC transporter substrate-binding protein [K05772]
  DSLASN_31580: ABC transporter permease [K05773]
  DSLASN_31570: hypothetical protein [K06857; EC 7.3.2.6]
  DSLASN_45910: tungstate ABC transporter substrate-binding protein WtpA [K15495]
  DSLASN_45900: molybdenum ABC transporter permease [K15496]
  DSLASN_20850: nitrate ABC transporter ATP-binding protein [K15555; EC 7.6.2.14]
  DSLASN_16010: molybdate ABC transporter substrate-binding protein [K02020]
  DSLASN_16000: molybdate ABC transporter permease [K02018]
  DSLASN_15990: hypothetical protein [K02017; EC 7.3.2.5]
  DSLASN_45890: hypothetical protein [K02017; EC 7.3.2.5]
  modF (DSLASN_38290): molybdate ABC transporter ATP-binding protein ModF [K05776]
  DSLASN_07280: hypothetical protein [K02012]
  DSLASN_13710: ABC transporter substrate-binding protein [K02012]
  DSLASN_43330: putative binding protein component of ABC iron transporter [K02012]
  ABC-MSP (DSLASN_07300): ABC transporter permease [K02011]
  DSLASN_43340: binding-protein-dependent transport system inner membrane protein [K02011]
  DSLASN_07290: hypothetical protein [K02010; EC 7.2.2.7]
  DSLASN_43350: ABC transporter ATP-binding protein [K02010; EC 7.2.2.7]
  DSLASN_28850: thiamine ABC transporter substrate-binding protein [K02064]
  DSLASN_28840: ABC transporter [K02063]
  DSLASN_35530: putrescine-binding periplasmic protein [K11069]
  DSLASN_35550: spermidine/putrescine ABC transporter permease [K11071]
  potA (DSLASN_35540): spermidine/putrescine import ATP-binding protein PotA [K11072; EC 7.6.2.11]
  DSLASN_35560: spermidine/putrescine ABC transporter permease [K11074]
  DSLASN_11050: glycine/betaine ABC transporter substrate-binding protein [K02002]
  proX (DSLASN_26680): glycine betaine ABC transporter substrate-binding protein [K02002]
  DSLASN_11060: ABC transporter permease [K02001]
  DSLASN_26690: glycine/betaine ABC transporter permease [K02001]
  DSLASN_11070: glycine/betaine ABC transporter ATP-binding protein [K02000; EC 7.6.2.9]
  proV (DSLASN_26700): glycine betaine/L-proline ABC transporter ATP-binding protein [K02000; EC 7.6.2.9]
  DSLASN_07550: glycine/betaine ABC transporter substrate-binding protein [K05845]
  DSLASN_07560: ABC transporter permease [K05846]
  DSLASN_07570: choline ABC transporter permease [K05846]
  DSLASN_07580: ABC transporter ATP-binding protein [K05847; EC 7.6.2.9]
  DSLASN_43630: toluene tolerance protein [K07323]
  DSLASN_27050: paraquat-inducible protein B [K02067]
  DSLASN_39160: hypothetical protein [K02067]
  DSLASN_27070: hypothetical protein [K02066]
  DSLASN_39140: toluene tolerance protein Ttg2B [K02066]
  DSLASN_27060: ABC transporter ATP-binding protein [K02065]
  DSLASN_15080: BMP family ABC transporter substrate-binding protein [K07335]
  DSLASN_38270: BMP family ABC transporter substrate-binding protein [K07335]
  DSLASN_38280: BMP family ABC transporter substrate-binding protein [K07335]
  DSLASN_15070: ABC transporter permease [K23535]
  DSLASN_15060: ABC transporter permease [K23536]
  DSLASN_15040: branched chain amino acid ABC transporter ATP-binding protein [K23537]
  DSLASN_26750: D-ribose ABC transporter substrate-binding protein [K10439]
  rbsC (DSLASN_26740): ribose ABC transporter permease [K10440]
  rbsA (DSLASN_26730): ribose import ATP-binding protein RbsA [K10441; EC 7.5.2.7]
  rbsD (DSLASN_26720): D-ribose pyranase [K06726; EC 5.4.99.62]
  DSLASN_27410: ABC transporter substrate-binding protein [K17321]
  ugpB (DSLASN_09630): sn-glycerol-3-phosphate-binding periplasmic protein UgpB [K05813]
  DSLASN_09620: glycerol-3-phosphate transporter permease [K05814]
  ugpE (DSLASN_09610): sn-glycerol-3-phosphate transport system permease protein UgpE [K05815]
  DSLASN_09640: sugar ABC transporter ATP-binding protein [K05816; EC 7.6.2.10]
  DSLASN_29310: phosphate ABC transporter substrate-binding protein [K02040]
  DSLASN_37420: phosphate ABC transporter substrate-binding protein [K02040]
  DSLASN_40710: phosphate-binding protein [K02040]
  DSLASN_29320: phosphate ABC transporter permease [K02037]
  pstC (DSLASN_37430): phosphate transport system permease protein [K02037]
  DSLASN_29330: phosphate ABC transporter permease [K02038]
  DSLASN_37440: phosphate transport system permease protein PstA [K02038]
  pstB1 (DSLASN_29340): phosphate import ATP-binding protein PstB 1 [K02036; EC 7.3.2.1]
  pstB (DSLASN_37450): phosphate import ATP-binding protein PstB [K02036; EC 7.3.2.1]
  bztA (DSLASN_22610): amino acid ABC transporter substrate-binding protein [K09969]
  DSLASN_26120: amino acid ABC transporter substrate-binding protein [K09969]
  DSLASN_22620: amino acid ABC transporter permease [K09970]
  DSLASN_26130: hypothetical protein [K09970]
  DSLASN_22630: amino acid ABC transporter permease [K09971]
  DSLASN_26140: amino acid ABC transporter permease [K09971]
  DSLASN_22640: arginine ABC transporter ATP-binding protein [K09972; EC 7.4.2.1]
  DSLASN_26150: arginine ABC transporter ATP-binding protein [K09972; EC 7.4.2.1]
  DSLASN_32130: amino acid ABC transporter substrate-binding protein [K23059]
  DSLASN_32140: glutamine ABC transporter permease [K17077]
  DSLASN_08450: ABC transporter substrate-binding protein [K01999]
  DSLASN_15120: branched chain amino acid ABC transporter substrate-binding protein [K01999]
  DSLASN_24380: amino acid-binding protein [K01999]
  DSLASN_26980: urea ABC transporter substrate-binding protein [K01999]
  DSLASN_42590: branched chain amino acid ABC transporter substrate-binding protein [K01999]
  DSLASN_47870: ethanolamine utilization protein EutJ [K01999]
  DSLASN_15130: branched-chain amino acid ABC transporter permease [K01997]
  DSLASN_42580: branched-chain amino acid ABC transporter permease [K01997]
  DSLASN_15140: branched-chain amino acid ABC transporter permease [K01998]
  DSLASN_42570: branched-chain amino acid ABC transporter permease [K01998]
  DSLASN_15150: ABC transporter ATP-binding protein [K01995]
  DSLASN_42560: ABC transporter ATP-binding protein [K01995]
  DSLASN_15160: ABC transporter ATP-binding protein [K01996]
  DSLASN_42550: ABC transporter ATP-binding protein [K01996]
  DSLASN_11160: ethanolamine utilization protein EutJ [K11959]
  DSLASN_01090: ABC transporter ATP-binding protein [K10823]
  DSLASN_30940: ABC transporter ATP-binding protein [K10823]
  DSLASN_01070: ABC transporter substrate-binding protein [K13893]
  DSLASN_01050: microcin C ABC transporter permease YejB [K13894]
  DSLASN_01060: peptide ABC transporter permease [K13895]
  DSLASN_33950: hypothetical protein [K06074; EC 7.6.2.8]
  DSLASN_17090: cation ABC transporter substrate-binding protein [K09815]
  DSLASN_00850: metal ABC transporter permease [K09816]
  DSLASN_00860: cation ABC transporter ATP-binding protein [K09817; EC 7.2.2.20]
  DSLASN_45160: ATP-dependent DNA ligase [K02009]
  cbiM (DSLASN_45180): cobalt transporter CbiM [K02007]
  DSLASN_45200: cobalt ECF transporter T component CbiQ [K02008]
  DSLASN_45210: energy-coupling factor ABC transporter ATP-binding protein [K02006]
  DSLASN_45190: hypothetical protein [K16915]
  lolE (DSLASN_07090): ABC transporter permease [K09808]
  lolD (DSLASN_07100): lipoprotein-releasing system ATP-binding protein LolD [K09810; EC 7.6.2.-]
  DSLASN_49330: LPS export ABC transporter permease LptF [K07091]
  DSLASN_49340: LPS export ABC transporter permease LptG [K11720]
  lptB (DSLASN_02710): ABC transporter ATP-binding protein [K06861; EC 7.5.2.5]
  ftsX (DSLASN_39980): cell division protein FtsX [K09811]
  ftsE (DSLASN_39970): cell division ATP-binding protein FtsE [K09812]
  msbA (DSLASN_07160): lipid A export permease/ATP-binding protein MsbA [K11085; EC 7.5.2.6]
  DSLASN_28210: ABC transporter ATP-binding protein [K18889]
  DSLASN_28220: lipid A ABC transporter permease/ATP-binding protein [K18890]

Compounds on the reference map, across all species
Orthophosphate; L-Glutamate; D-Glucose; Heme; Manganese; Glycine; Zinc cation; L-Alanine; L-Lysine; L-Aspartate; Glutathione; Sulfate; L-Arginine; L-Glutamine; L-Serine; Copper; L-Ornithine; L-Phenylalanine; Urea; Nitrite; Sucrose; sn-Glycerol 3-phosphate; D-Fructose; Oligopeptide; Dipeptide; Choline; Glycerol; Biotin; D-Ribose; L-Leucine; Putrescine; L-Histidine; myo-Inositol; N-Acetyl-D-glucosamine; L-Proline; L-Amino acid; D-Mannose; Cobalt ion; D-Xylose; L-Valine; Cellobiose; L-Threonine; Maltose; Adenosine; Lactose; Nitrate; Taurine; Riboflavin; L-Arabinose; HCO3-; Nickel; Inosine; Uridine; Spermidine; Thiosulfate; Deoxyguanosine; D-Galacturonate; Lipopolysaccharide; Thiamine; Xylitol; Guanosine; Mannitol; L-Isoleucine; 5-Aminolevulinate; Pectate; Cytidine; Carnitine; L-Cystine; Raffinose; Erythritol; Deoxyuridine; Deoxyadenosine; Betaine; D-Sorbitol; D-Methionine; Phospholipid; Deoxycytidine; Choline sulfate; Cyclomaltodextrin; alpha,alpha-Trehalose; Orthophosphoric monoester; Hydroxyproline; Inositol 1-phosphate; 4-Trimethylammoniobutanoate; 4-Amino-5-hydroxymethyl-2-methylpyrimidine; Sodium cation; Cyanate; D-Allose; Phthalate; Xylobiose; Bacitracin; Chitobiose; Nopaline; D-Rhamnose; Xanthosine; Lipoprotein; Maltotriose; Maltodextrin; Oleandomycin; Isomaltotriose; Digalacturonate; 2-Aminoethylphosphonate; Galactose oligosaccharide; Methyl beta-D-galactoside; (E)-4-(Trimethylammonio)but-2-enoate; Octopine; Ciprofloxacin; Melibiose; Deoxyinosine; Vitamin B12; Fe(III)hydroxamate; Fe(III)dicitrate; Fe-enterobactin; Molybdate; Norfloxacin; Capsular polysaccharide; Lipo-oligosaccharide; Teichoic acid; Hemine; Sparfloxacin; Moxifloxacin; Polymyxin B; Colistin sulfate; Fe2+; Fe3+; Alkanesulfonate; Coelichelin; AI-2; Mannopine; Nickel(2+); N-Formyl-4-amino-5-aminomethyl-2-methylpyrimidine; alpha-1,5-L-Arabinobiose; alpha-1,5-L-Arabinotriose; alpha-1,5-L-Arabinotetraose; Aldotetraouronic acid; Tungstate; D-Galactofuranose; S-Methyl-L-cysteine; Maltotetraose

The pathway described above: ABC transporters - Desulfoluna limicola
KEGG pathway dek02010
Class: Environmental Information Processing > Membrane transport

The ATP-binding cassette (ABC) transporters form one of the largest known protein families, and are widespread in bacteria, archaea, and eukaryotes. They couple ATP hydrolysis to active transport of a wide variety of substrates such as ions, sugars, lipids, sterols, peptides, proteins, and drugs. The structure of a prokaryotic ABC transporter usually consists of three components; typically two integral membrane proteins each having six transmembrane segments, two peripheral proteins that bind and hydrolyze ATP, and a periplasmic (or lipoprotein) substrate-binding protein. Many of the genes for the three components form operons as in fact observed in many bacterial and archaeal genomes. On the other hand, in a typical eukaryotic ABC transporter, the membrane spanning protein and the ATP-binding protein are fused, forming a multi-domain protein with the membrane-spanning domain (MSD) and the nucleotide-binding domain (NBD).
